Vitamin B6 metabolism in Arsenicicoccus sp. oral taxon 190
Subsystem of KBase model GCF_001189535.1, a genome-scale metabolic model of Arsenicicoccus sp. oral taxon 190. It holds 6 reactions and 6 genes.
The model file names no subsystems; reactions are grouped by the subsystem or pathway that their identifiers have in BiGG, VMH, KEGG or MetaCyc, so a group may be only a fragment of its pathway.

reaction | equation | compartment | EC | gene rule | PMID
D-erythrose 4-phosphate:NAD+ oxidoreductase | H2O + NAD + D-Erythrose4-phosphate -> NADH + 2 H+ + 4-Phosphoerythronate | cytosol | 1.2.1.72 | ADJ73_RS11590 | -
Pyridoxamine-5'-phosphate:oxygen oxidoreductase (deaminating) | H2O + O2 + Pyridoxamine phosphate -> NH3 + Pyridoxal phosphate + H2O2 | cytosol | 1.4.3.5 | ADJ73_RS00825 | -
O-Phospho-4-hydroxy-L-threonine phospho-lyase (adding water) | H2O + 4-(Phosphonooxy)-threonine -> Phosphate + 4-Hydroxy-L-threonine | cytosol | 4.2.3.1 | ADJ73_RS15785 | -
Pyridoxal 5-phosphate synthase | L-Glutamine + Glyceraldehyde3-phosphate + D-Ribulose5-phosphate -> 3 H2O + Phosphate + Pyridoxal phosphate + L-Glutamate + H+ | cytosol | - | ADJ73_RS11820 or ADJ73_RS11800 | -
O-Phospho-4-hydroxy-L-threonine:2-oxoglutarate aminotransferase | 2-Oxoglutarate + 4-(Phosphonooxy)-threonine <-> L-Glutamate + 2-Oxo-3-hydroxy-4-phosphobutanoate | cytosol | 2.6.1.52 | ADJ73_RS00840 | -
Pyridoxine 5-phosphate:oxygen oxidoreductase (deaminating) | O2 + Pyridoxine phosphate -> Pyridoxal phosphate + H2O2 | cytosol | 1.4.3.5 | ADJ73_RS00825 | -